Riboflavin biosynthesis in Anaerosporobacter mobilis DSM 15930

Class: Cofactor biosynthesis. Proteins placed by automatic annotation (unreviewed entries).

Sub-pathway: 2-hydroxy-3-oxobutyl phosphate from D-ribulose 5-phosphate
Step 1 of 1: 3,4-dihydroxy-2-butanone-4-phosphate synthase (EC 4.1.99.12); GTP cyclohydrolase II (EC 3.5.4.25). Genes: ribBA (SAMN02746066_02860, A0A1M7KP64)
  D-ribulose 5-phosphate = (2S)-2-hydroxy-3-oxobutyl phosphate + formate + H(+) [RHEA:18457]
  GTP + 4 H2O = 2,5-diamino-6-hydroxy-4-(5-phosphoribosylamino)-pyrimidine + formate + 2 phosphate + 3 H(+) [RHEA:23704]

Sub-pathway: 5-amino-6-(D-ribitylamino)uracil from GTP
Step 2 of 4: diaminohydroxyphosphoribosylaminopyrimidine deaminase (EC 3.5.4.26); 5-amino-6-(5-phosphoribosylamino)uracil reductase (EC 1.1.1.193). Genes: SAMN02746066_02858 (A0A1M7KQD0)
  2,5-diamino-6-hydroxy-4-(5-phosphoribosylamino)-pyrimidine + H2O + H(+) = 5-amino-6-(5-phospho-D-ribosylamino)uracil + NH4(+) [RHEA:21868]
  5-amino-6-(5-phospho-D-ribitylamino)uracil + NADP(+) = 5-amino-6-(5-phospho-D-ribosylamino)uracil + NADPH + H(+) [RHEA:17845]

Sub-pathway: riboflavin from 2-hydroxy-3-oxobutyl phosphate and 5-amino-6-(D-ribitylamino)uracil
Step 1 of 2: 6,7-dimethyl-8-ribityllumazine synthase (EC 2.5.1.78). Genes: ribH (SAMN02746066_02861, A0A1M7KPA2)
  (2S)-2-hydroxy-3-oxobutyl phosphate + 5-amino-6-(D-ribitylamino)uracil = 6,7-dimethyl-8-(1-D-ribityl)lumazine + phosphate + 2 H2O + H(+) [RHEA:26152]
